Pathway: Pantothenate and CoA biosynthesis - Pectobacterium cacticida
KEGG pathway pcac00770
Organism: Pectobacterium cacticida (Prokaryotes > Bacteria > Enterobacteria > Pectobacterium)
Projected from a reference pathway through KEGG orthologs, so not all of it need apply to this organism.
Class: Metabolism > Metabolism of cofactors and vitamins

[Pantothenate biosynthesis, valine/L-aspartate => pantothenate (module M00119, complete in this genome)]
Step 1: L-Valine <=> 3-Methyl-2-oxobutanoic acid. L-Valine + 2-Oxoglutarate <=> 3-Methyl-2-oxobutanoic acid + L-Glutamate (R01214, EC 2.6.1.42). Catalysed by branched-chain amino acid aminotransferase: OI450_01750.
Step 2: 3-Methyl-2-oxobutanoic acid => 2-Dehydropantoate. 5,10-Methylenetetrahydrofolate + 3-Methyl-2-oxobutanoic acid + H2O <=> Tetrahydrofolate + 2-Dehydropantoate (R01226, EC 2.1.2.11). Catalysed by 3-methyl-2-oxobutanoate hydroxymethyltransferase: panB (OI450_13520).
Step 3: 2-Dehydropantoate <=> (R)-Pantoate. (R)-Pantoate + NADP+ <=> 2-Dehydropantoate + NADPH + H+ (R02472, EC 1.1.1.169). Catalysed by 2-dehydropantoate 2-reductase: panE (OI450_04525).
Step 4: New starting compound: L-Aspartate => beta-Alanine. L-Aspartate <=> beta-Alanine + CO2 (R00489, EC 4.1.1.11). Catalysed by aspartate 1-decarboxylase: panD (OI450_13530).
Step 5: (R)-Pantoate + beta-Alanine => Pantothenate. ATP + (R)-Pantoate + beta-Alanine <=> AMP + Diphosphate + Pantothenate (R02473, EC 6.3.2.1). Catalysed by pantoate--beta-alanine ligase: panC (OI450_13525).

[Coenzyme A biosynthesis, pantothenate => CoA (module M00120, complete in this genome)]
Step 1: Pantothenate => D-4'-Phosphopantothenate. ATP + Pantothenate <=> ADP + D-4'-Phosphopantothenate (R03018, EC 2.7.1.33). Catalysed by type I pantothenate kinase: coaA (OI450_16800).
Step 2: D-4'-Phosphopantothenate => (R)-4'-Phosphopantothenoyl-L-cysteine. CTP + D-4'-Phosphopantothenate + L-Cysteine <=> CMP + Diphosphate + (R)-4'-Phosphopantothenoyl-L-cysteine (R04231, EC 6.3.2.5). Catalysed by phosphopantothenoylcysteine decarboxylase / phosphopantothenate---cysteine ligase: coaBC (OI450_17230).
Step 3: (R)-4'-Phosphopantothenoyl-L-cysteine => Pantetheine 4'-phosphate. (R)-4'-Phosphopantothenoyl-L-cysteine <=> Pantetheine 4'-phosphate + CO2 (R03269, EC 4.1.1.36). Catalysed by phosphopantothenoylcysteine decarboxylase / phosphopantothenate---cysteine ligase: coaBC.
Step 4: Pantetheine 4'-phosphate <=> Dephospho-CoA. ATP + Pantetheine 4'-phosphate <=> Diphosphate + Dephospho-CoA (R03035, EC 2.7.7.3). Catalysed by pantetheine-phosphate adenylyltransferase: coaD (OI450_17260).
Step 5: Dephospho-CoA => CoA. ATP + Dephospho-CoA <=> ADP + CoA (R00130, EC 2.7.1.24). Catalysed by dephospho-CoA kinase: coaE (OI450_14900).

[Further reactions]
  Pantetheine 4'-phosphate <=> Dephospho-CoA. Dephospho-CoA + H2O <=> Pantetheine 4'-phosphate + AMP (R03036, EC 3.6.1.9). Catalysed by nucleoside triphosphate diphosphatase: mazG (OI450_13825).
  CoA + Apo-[acyl-carrier protein] => Acyl-carrier protein + Adenosine 3',5'-bisphosphate. CoA + Apo-[acyl-carrier protein] <=> Adenosine 3',5'-bisphosphate + Acyl-carrier protein (R01625, EC 2.7.8.7). Catalysed by holo-[acyl-carrier protein] synthase: acpS (OI450_13235).
  Acyl-carrier protein => Pantetheine 4'-phosphate + Apo-[acyl-carrier protein]. Acyl-carrier protein + H2O <=> Pantetheine 4'-phosphate + Apo-[acyl-carrier protein] (R01623, EC 3.1.4.14). Catalysed by acyl carrier protein phosphodiesterase: OI450_04440.
  Pyruvate => (S)-2-Acetolactate. (S)-2-Acetolactate + CO2 <=> 2 Pyruvate (R00226, EC 2.2.1.6). Catalysed by acetolactate synthase I/II/III large subunit: OI450_16405, ilvG (OI450_01740), alsS (OI450_03480), ilvI (OI450_15030), ilvB (OI450_15150); acetolactate synthase I/III small subunit: ilvN (OI450_15025), ilvN (OI450_15155); acetolactate synthase II small subunit: ilvM (OI450_01745).
  (S)-2-Acetolactate => (R)-2,3-Dihydroxy-3-methylbutanoate. (R)-2,3-Dihydroxy-3-methylbutanoate + NADP+ <=> (S)-2-Acetolactate + NADPH + H+ (R04439, EC 1.1.1.86). Catalysed by ketol-acid reductoisomerase: ilvC (OI450_01795).
  (R)-2,3-Dihydroxy-3-methylbutanoate => 3-Methyl-2-oxobutanoic acid. (R)-2,3-Dihydroxy-3-methylbutanoate <=> 3-Methyl-2-oxobutanoic acid + H2O (R04441, EC 4.2.1.9). Catalysed by dihydroxy-acid dehydratase: ilvD (OI450_01755).
  3-Ureidopropionate => beta-Alanine. 3-Ureidopropionate + H2O <=> beta-Alanine + CO2 + Ammonia (R00905, EC 3.5.1.6). Catalysed by beta-ureidopropionase / N-carbamoyl-L-amino-acid hydrolase: OI450_02900.
  Pantetheine => Pantetheine 4'-phosphate. ATP + Pantetheine <=> ADP + Pantetheine 4'-phosphate (R02971, EC 2.7.1.33). Catalysed by type I pantothenate kinase: coaA.
  N-((R)-Pantothenoyl)-L-cysteine => (R)-4'-Phosphopantothenoyl-L-cysteine. ATP + N-((R)-Pantothenoyl)-L-cysteine <=> ADP + (R)-4'-Phosphopantothenoyl-L-cysteine (R04391, EC 2.7.1.33). Catalysed by type I pantothenate kinase: coaA.

[Modules complete in this genome]
  Valine/isoleucine biosynthesis, pyruvate => valine / 2-oxobutanoate => isoleucine (M00019)
  Pantothenate biosynthesis, valine/L-aspartate => pantothenate (M00119)
  Coenzyme A biosynthesis, pantothenate => CoA (M00120)
